A KEGG organism pathway
Organism: Streptococcus tangpeifui (Prokaryotes > Bacteria > Bacilli > Streptococcus)
Genes are placed on KEGG's reference pathway by orthology. The organism may not use every step.
Only part of this genome's gene assignments is listed here.

[Reactions]
  (2S,4S)-4-Hydroxy-2,3,4,5-tetrahydrodipicolinate => 2,3,4,5-Tetrahydrodipicolinate. 2,3,4,5-Tetrahydrodipicolinate + NAD+ + H2O <=> (2S,4S)-4-Hydroxy-2,3,4,5-tetrahydrodipicolinate + NADH + H+ (R04198, EC 1.17.1.8). Catalysed by 4-hydroxy-tetrahydrodipicolinate reductase: dapB (ACFSN5_05510).
  (2S,4S)-4-Hydroxy-2,3,4,5-tetrahydrodipicolinate => 2,3,4,5-Tetrahydrodipicolinate. 2,3,4,5-Tetrahydrodipicolinate + NADP+ + H2O <=> (2S,4S)-4-Hydroxy-2,3,4,5-tetrahydrodipicolinate + NADPH + H+ (R04199, EC 1.17.1.8). Catalysed by 4-hydroxy-tetrahydrodipicolinate reductase: dapB.

Name of this pathway: Monobactam biosynthesis - Streptococcus tangpeifui
KEGG pathway stag00261
Class: Metabolism > Biosynthesis of other secondary metabolites
